Histidine metabolism - Dehalogenimonas lykanthroporepellens
KEGG pathway dly00340
Organism: Dehalogenimonas lykanthroporepellens (Prokaryotes > Bacteria > Chloroflexota > Dehalogenimonas)
Derived from the reference map by orthology, which does not show that the pathway is active here.
Class: Metabolism > Amino acid metabolism

[Histidine biosynthesis, PRPP => histidine (module M00026, partly present)]
Step 1: 5-Phospho-alpha-D-ribose 1-diphosphate <=> 1-(5-Phospho-D-ribosyl)-ATP. 1-(5-Phospho-D-ribosyl)-ATP + Diphosphate <=> ATP + 5-Phospho-alpha-D-ribose 1-diphosphate (R01071, EC 2.4.2.17). Catalysed by ATP phosphoribosyltransferase: Dehly_0653.
Step 2: 1-(5-Phospho-D-ribosyl)-ATP => Phosphoribosyl-AMP. Reaction R04035. No gene is listed for this step.
Step 3: Phosphoribosyl-AMP => 5-(5-Phospho-D-ribosylaminoformimino)-1-(5-phosphoribosyl)-imidazole-4-carboxamide. Phosphoribosyl-AMP + H2O <=> 5-(5-Phospho-D-ribosylaminoformimino)-1-(5-phosphoribosyl)-imidazole-4-carboxamide (R04037, EC 3.5.4.19). Catalysed by phosphoribosyl-AMP cyclohydrolase: Dehly_1138.
Step 4: 5-(5-Phospho-D-ribosylaminoformimino)-1-(5-phosphoribosyl)-imidazole-4-carboxamide <=> N-(5'-Phospho-D-1'-ribulosylformimino)-5-amino-1-(5''-phospho-D-ribosyl)-4-imidazolecarboxamide (R04640, EC 5.3.1.16). Catalysed by phosphoribosylformimino-5-aminoimidazole carboxamide ribotide isomerase: Dehly_1137.
Step 5: N-(5'-Phospho-D-1'-ribulosylformimino)-5-amino-1-(5''-phospho-D-ribosyl)-4-imidazolecarboxamide => D-erythro-1-(Imidazol-4-yl)glycerol 3-phosphate. N-(5'-Phospho-D-1'-ribulosylformimino)-5-amino-1-(5''-phospho-D-ribosyl)-4-imidazolecarboxamide + L-Glutamine <=> D-erythro-1-(Imidazol-4-yl)glycerol 3-phosphate + 1-(5'-Phosphoribosyl)-5-amino-4-imidazolecarboxamide + L-Glutamate (R04558, EC 4.3.2.10). Catalysed by imidazole glycerol-phosphate synthase subunit HisF: Dehly_0988; imidazole glycerol-phosphate synthase subunit HisH: Dehly_0991.
Step 6: D-erythro-1-(Imidazol-4-yl)glycerol 3-phosphate => 3-(Imidazol-4-yl)-2-oxopropyl phosphate. D-erythro-1-(Imidazol-4-yl)glycerol 3-phosphate <=> 3-(Imidazol-4-yl)-2-oxopropyl phosphate + H2O (R03457, EC 4.2.1.19). Catalysed by imidazoleglycerol-phosphate dehydratase: Dehly_0656.
Step 7: 3-(Imidazol-4-yl)-2-oxopropyl phosphate <=> L-Histidinol phosphate. L-Histidinol phosphate + 2-Oxoglutarate <=> 3-(Imidazol-4-yl)-2-oxopropyl phosphate + L-Glutamate (R03243, EC 2.6.1.9). Catalysed by histidinol-phosphate aminotransferase: Dehly_0655.
Step 8: L-Histidinol phosphate => L-Histidinol. Reaction R03013. No gene is listed for this step.
Step 9: L-Histidinol => L-Histidinal. L-Histidinol + NAD+ <=> L-Histidinal + NADH + H+ (R03012, EC 1.1.1.23). Catalysed by histidinol dehydrogenase: Dehly_0654.
Step 10: L-Histidinal => L-Histidine. L-Histidinal + H2O + NAD+ <=> L-Histidine + NADH + H+ (R01163, EC 1.1.1.23). Catalysed by histidinol dehydrogenase: Dehly_0654.
